L-proline biosynthesis in Latimeria chalumnae

Class: Amino-acid biosynthesis. Proteins placed by automatic annotation (unreviewed entries).

Sub-pathway: L-glutamate 5-semialdehyde from L-glutamate
Step 2 of 2: glutamate-5-semialdehyde dehydrogenase (EC 1.2.1.41); glutamate 5-kinase (EC 2.7.2.11). Genes: ALDH18A1 (H3ASL2)
  L-glutamate 5-semialdehyde + phosphate + NADP(+) = L-glutamyl 5-phosphate + NADPH + H(+) [RHEA:19541]
  L-glutamate + ATP = L-glutamyl 5-phosphate + ADP [RHEA:14877]

Sub-pathway: L-glutamate 5-semialdehyde from L-ornithine
Step 1 of 1: ornithine aminotransferase (EC 2.6.1.13). Genes: OAT (H3B6I6)
  a 2-oxocarboxylate + L-ornithine = L-glutamate 5-semialdehyde + an L-alpha-amino acid [RHEA:13877]
  L-ornithine + 2-oxoglutarate = L-glutamate 5-semialdehyde + L-glutamate [RHEA:25160]

Sub-pathway: L-proline from L-glutamate 5-semialdehyde
Step 1 of 1: pyrroline-5-carboxylate reductase (EC 1.5.1.2). Genes: ENSLACG00000000303.1 (H2ZSG4), PYCR1B (H3AJE5)
  L-proline + NAD(+) = (S)-1-pyrroline-5-carboxylate + NADH + 2 H(+) [RHEA:14105]
  L-proline + NADP(+) = (S)-1-pyrroline-5-carboxylate + NADPH + 2 H(+) [RHEA:14109]
